Glycolysis / Gluconeogenesis - Pyxidicoccus parkwayensis
KEGG pathway ppak00010
Organism: Pyxidicoccus parkwayensis (Prokaryotes > Bacteria > Myxococcota > Pyxidicoccus)
Derived from the reference map by orthology, which does not show that the pathway is active here.
Only part of this genome's gene assignments is listed here.
Class: Metabolism > Carbohydrate metabolism

## Glycolysis (Embden-Meyerhof pathway), glucose => pyruvate (module M00001, complete in this genome)
1. alpha-D-Glucose => alpha-D-Glucose 6-phosphate. ATP + alpha-D-Glucose <=> ADP + alpha-D-Glucose 6-phosphate (R01786, EC 2.7.1.2). Catalysed by glucokinase: JY651_48630.
2. alpha-D-Glucose 6-phosphate <=> D-Fructose 6-phosphate (R13199, EC 5.3.1.9). Catalysed by glucose-6-phosphate isomerase: JY651_45225.
3. D-Fructose 6-phosphate => D-Fructose 1,6-bisphosphate. ATP + D-Fructose 6-phosphate <=> ADP + D-Fructose 1,6-bisphosphate (R00756, EC 2.7.1.11). Catalysed by ATP-dependent phosphofructokinase / diphosphate-dependent phosphofructokinase: JY651_12845, JY651_49480.
4. D-Fructose 1,6-bisphosphate <=> Glycerone phosphate + D-Glyceraldehyde 3-phosphate. Reaction R01068.
5. Glycerone phosphate <=> D-Glyceraldehyde 3-phosphate. Reaction R01015.
6. D-Glyceraldehyde 3-phosphate <=> 3-Phospho-D-glyceroyl phosphate. D-Glyceraldehyde 3-phosphate + Orthophosphate + NAD+ <=> 3-Phospho-D-glyceroyl phosphate + NADH + H+ (R01061, EC 1.2.1.12). Catalysed by glyceraldehyde 3-phosphate dehydrogenase (phosphorylating): gap (JY651_23035).
7. 3-Phospho-D-glyceroyl phosphate <=> 3-Phospho-D-glycerate. Reaction R01512.
8. 3-Phospho-D-glycerate <=> 2-Phospho-D-glycerate. 2-Phospho-D-glycerate <=> 3-Phospho-D-glycerate (R01518, EC 5.4.2.12). Catalysed by 2,3-bisphosphoglycerate-independent phosphoglycerate mutase: JY651_32615.
9. 2-Phospho-D-glycerate <=> Phosphoenolpyruvate. 2-Phospho-D-glycerate <=> Phosphoenolpyruvate + H2O (R00658, EC 4.2.1.11). Catalysed by enolase 1/2/3: eno (JY651_09945).
10. Phosphoenolpyruvate => Pyruvate. Reaction R00200.

## Further reactions
Pyruvate + Thiamin diphosphate => 2-(alpha-Hydroxyethyl)thiamine diphosphate. Pyruvate + Thiamin diphosphate <=> 2-(alpha-Hydroxyethyl)thiamine diphosphate + CO2 (R00014, EC 1.2.4.1). Catalysed by pyruvate dehydrogenase E1 component subunit alpha: pdhA (JY651_24120).
2-(alpha-Hydroxyethyl)thiamine diphosphate + Enzyme N6-(lipoyl)lysine <=> [Dihydrolipoyllysine-residue acetyltransferase] S-acetyldihydrolipoyllysine + Thiamin diphosphate (R03270, EC 1.2.4.1). Catalysed by pyruvate dehydrogenase E1 component subunit alpha: pdhA.
Enzyme N6-(dihydrolipoyl)lysine <=> Enzyme N6-(lipoyl)lysine. Enzyme N6-(dihydrolipoyl)lysine + NAD+ <=> Enzyme N6-(lipoyl)lysine + NADH + H+ (R07618, EC 1.8.1.4). Catalysed by dihydrolipoyl dehydrogenase: lpdA (JY651_11340).
beta-D-Glucose => beta-D-Glucose 6-phosphate. ATP + beta-D-Glucose <=> ADP + beta-D-Glucose 6-phosphate (R01600, EC 2.7.1.2). Catalysed by glucokinase: JY651_48630.
alpha-D-Glucose 6-phosphate <=> beta-D-Glucose 6-phosphate (R02739, EC 5.3.1.9). Catalysed by glucose-6-phosphate isomerase: JY651_45225.
alpha-D-Glucose 6-phosphate <=> beta-D-Fructose 6-phosphate (R02740, EC 5.3.1.9). Catalysed by glucose-6-phosphate isomerase: JY651_45225.
D-Fructose 6-phosphate <=> D-Fructose 1,6-bisphosphate. Diphosphate + D-Fructose 6-phosphate <=> Orthophosphate + D-Fructose 1,6-bisphosphate (R00764, EC 2.7.1.90). Catalysed by ATP-dependent phosphofructokinase / diphosphate-dependent phosphofructokinase: JY651_12845, JY651_49480.
Pyruvate <=> Phosphoenolpyruvate. ATP + Pyruvate + H2O <=> AMP + Phosphoenolpyruvate + Orthophosphate (R00199, EC 2.7.9.2). Catalysed by pyruvate, water dikinase: ppsA (JY651_11000).
Acetate => Acetyl-CoA. ATP + Acetate + CoA <=> AMP + Diphosphate + Acetyl-CoA (R00235, EC 6.2.1.1). Catalysed by acetyl-CoA synthetase: acs (JY651_01535).
Ethanol <=> Acetaldehyde. Ethanol + NAD+ <=> Acetaldehyde + NADH + H+ (R00754, EC 1.1.1.1). Catalysed by S-(hydroxymethyl)glutathione dehydrogenase / alcohol dehydrogenase: JY651_06165; alcohol dehydrogenase, propanol-preferring: JY651_37490.

## Modules complete in this genome
Glycolysis, core module involving three-carbon compounds (M00002)
Glycolysis (Embden-Meyerhof pathway), glucose => pyruvate (M00001)
